5-phospho-alpha-D-ribose 1-diphosphate biosynthesis in Natronobacterium texcoconense

Class: Metabolic intermediate biosynthesis. Proteins placed by automatic annotation (unreviewed entries).

Sub-pathway: 5-phospho-alpha-D-ribose 1-diphosphate from D-ribose 5-phosphate (route I)
Step 1 of 1: ribose-phosphate diphosphokinase (EC 2.7.6.1). Genes: prs (SAMN04489842_3305, A0A1H1I4Y9)
  D-ribose 5-phosphate + ATP = 5-phospho-alpha-D-ribose 1-diphosphate + AMP + H(+) [RHEA:15609]
